Malonyl-CoA biosynthesis in Gordonia rhizosphera NBRC 16068

Class: Lipid metabolism. Proteins placed by automatic annotation (unreviewed entries).

Other members. Genes: GORHZ_206_00470 (K6VAA7)
